UDP-alpha-D-xylose biosynthesis in Kordia antarctica

Class: Nucleotide-sugar biosynthesis. Proteins placed by automatic annotation (unreviewed entries).

Other members. Genes: arnA (IMCC3317_28240, A0A7L4ZLK0)
